Organism: Micromonas commoda
Source: MapMan bin assignment (PLAZA 5.0)

Genes assigned to this bin (1):
- MCO16G182

MapMan bin: Photosynthesis > photophosphorylation > cytochrome b6/f complex > assembly > assembly factor (DAC)
Identifier: 1.1.2.9.6
Parent bin: Photosynthesis > photophosphorylation > cytochrome b6/f complex > assembly
